Organism: Gordonia humi. Proteins placed by automatic annotation (unreviewed entries).

Member: aconitate hydratase (EC 4.2.1.3); 2-methylisocitrate dehydratase (EC 4.2.1.99). Genes: BKA16_003177 (A0A840EUN7)
  citrate = D-threo-isocitrate [RHEA:10336]
  (2S,3R)-3-hydroxybutane-1,2,3-tricarboxylate = 2-methyl-cis-aconitate + H2O [RHEA:17941]
Member: methylisocitrate lyase (EC 4.1.3.30). Genes: BKA16_002267 (A0A840ES88), BKA16_000105 (A0A840ETD3)
  (2S,3R)-3-hydroxybutane-1,2,3-tricarboxylate = pyruvate + succinate [RHEA:16809]
Member: 2-methylisocitrate dehydratase (EC 4.2.1.99). Genes: leuC (BKA16_003679, A0A840FC97)
  (2S,3R)-3-hydroxybutane-1,2,3-tricarboxylate = 2-methyl-cis-aconitate + H2O [RHEA:17941]

Pathway: propanoate degradation (organic acid metabolism) in Gordonia humi.
